Lipoprotein biosynthesis (signal peptide cleavage) in Streptomyces qinglanensis

Class: Protein modification. Proteins placed by automatic annotation (unreviewed entries).

Other members. Genes: lspA (SAMN05421870_101341, A0A1H9NFV7)
